Organism: Formicincola oecophyllae. Proteins placed by automatic annotation (unreviewed entries).

Other members. Genes: lspA (E3E12_03525, A0A4Y6UAE0)

Pathway: lipoprotein biosynthesis (signal peptide cleavage) (protein modification) in Formicincola oecophyllae.
